Pathway: Circadian rhythm - fly - Ornithorhynchus anatinus (platypus)
KEGG pathway oaa04711
Organism: Ornithorhynchus anatinus (platypus) (Eukaryotes > Animals > Mammals > Monotremata)
Derived from the reference map by orthology, which does not show that the pathway is active here.
Class: Organismal Systems > Environmental adaptation

Interactions and regulation (reference wiring, genes placed by orthology):
* 100090166 [CSNK1E] phosphorylates PER2.
* PER2 activates the complex of 100090166 [CSNK1E] + PER2.
* The complex of 100090166 [CSNK1E] + PER2 changes state to the complex of 100090166 [CSNK1E] + PER2.
* The complex of 100090166 [CSNK1E] + PER2 changes state to the complex of 100090166 [CSNK1E] + PER2.
* The complex of 100090166 [CSNK1E] + PER2 inhibits the complex of BMAL1 + CLOCK.
* The complex of BMAL1 + CLOCK induces expression of PER2 and HLF.
* HLF induces expression of CLOCK and BMAL1.
* The complex of LSM12 + ATXN2/ATXN2L indirectly activates PER2.

Genes:
* CLOCK (100075694): circadian locomoter output cycles protein kaput-like [K02223; EC 2.3.1.48]
* BMAL1 (100076088): aryl hydrocarbon receptor nuclear translocator-like protein 1 [K02296]
* PER2 (100074740): period circadian protein homolog 2 isoform X1 [K02633]
* GSK3B (100092089): glycogen synthase kinase-3 beta-like [K03083; EC 2.7.11.26]
* 100090166: casein kinase I isoform epsilon-like [K08960; EC 2.7.11.1]
* HLF (100093311): hepatic leukemia factor [K09057]
* ATXN2 (100074750): ataxin-2 isoform X1 [K23625]
* ATXN2L (100090123): ataxin-2-like protein isoform X4 [K23625]
* LSM12 (100082685): protein LSM12 [K23643]
